Thiamine diphosphate biosynthesis in Pedobacter xixiisoli

Class: Cofactor biosynthesis. Proteins placed by automatic annotation (unreviewed entries).

Sub-pathway: thiamine diphosphate from thiamine phosphate
Step 1 of 1: thiamine-phosphate kinase (EC 2.7.4.16). Genes: thiL (SAMN06297358_3662, A0A286ADH4)
  thiamine phosphate + ATP = thiamine diphosphate + ADP [RHEA:15913]
